Glutathione biosynthesis in Echeneis naucrates

Class: Sulfur metabolism. Proteins placed by automatic annotation (unreviewed entries).

Sub-pathway: glutathione from L-cysteine and L-glutamate
Step 1 of 2: glutamate--cysteine ligase (EC 6.3.2.2). Genes: gclc (A0A665X8L4)
  L-cysteine + L-glutamate + ATP = gamma-L-glutamyl-L-cysteine + ADP + phosphate + H(+) [RHEA:13285]
Step 2 of 2: glutathione synthase (EC 6.3.2.3). Genes: gss (A0A665X689)
  gamma-L-glutamyl-L-cysteine + glycine + ATP = glutathione + ADP + phosphate + H(+) [RHEA:13557]
Step 2 of 2: glutathione synthase (EC 6.3.2.3). Genes: gss (A0A665X687)
  gamma-L-glutamyl-L-cysteine + glycine + ATP = glutathione + ADP + phosphate + H(+) [RHEA:13557]
  gamma-L-glutamyl-(2S)-2-aminobutanoate + glycine + ATP = ophthalmate + ADP + phosphate + H(+) [RHEA:72075]

Not placed at a step:
Other members. Genes: gclm (A0A665VCX8)
